Pentose phosphate pathway - Caulobacter segnis
KEGG pathway cse00030
Organism: Caulobacter segnis (Prokaryotes > Bacteria > Alphaproteobacteria > Caulobacter)
Derived from the reference map by orthology, which does not show that the pathway is active here.
Class: Metabolism > Carbohydrate metabolism

[Pentose phosphate pathway, non-oxidative phase, fructose-6P => ribose-5P (module M00007, complete in this genome)]
(1) D-Fructose 6-phosphate + D-Glyceraldehyde 3-phosphate <=> D-Erythrose 4-phosphate + D-Xylulose 5-phosphate (R01067, EC 2.2.1.1). Catalysed by transketolase: Cseg_4106.
(2) D-Erythrose 4-phosphate + D-Fructose 6-phosphate <=> Sedoheptulose 7-phosphate + D-Glyceraldehyde 3-phosphate. Sedoheptulose 7-phosphate + D-Glyceraldehyde 3-phosphate <=> D-Erythrose 4-phosphate + D-Fructose 6-phosphate (R08575, EC 2.2.1.2). Catalysed by transaldolase: Cseg_1873, Cseg_4100.
(3) Sedoheptulose 7-phosphate + D-Glyceraldehyde 3-phosphate <=> D-Ribose 5-phosphate + D-Xylulose 5-phosphate (R01641, EC 2.2.1.1). Catalysed by transketolase: Cseg_4106.
(4) D-Xylulose 5-phosphate <=> D-Ribulose 5-phosphate. D-Ribulose 5-phosphate <=> D-Xylulose 5-phosphate (R01529, EC 5.1.3.1). Catalysed by ribulose-phosphate 3-epimerase: Cseg_0099.
(5) D-Ribulose 5-phosphate <=> D-Ribose 5-phosphate. D-Ribose 5-phosphate <=> D-Ribulose 5-phosphate (R01056, EC 5.3.1.6). Catalysed by ribose 5-phosphate isomerase A: Cseg_2952.

[Entner-Doudoroff pathway, glucose-6P => glyceraldehyde-3P + pyruvate (module M00008, complete in this genome)]
(1) beta-D-Glucose 6-phosphate => D-Glucono-1,5-lactone 6-phosphate. beta-D-Glucose 6-phosphate + NADP+ <=> D-Glucono-1,5-lactone 6-phosphate + NADPH + H+ (R02736, EC 1.1.1.363, 1.1.1.49). Catalysed by glucose-6-phosphate 1-dehydrogenase: Cseg_1373.
(2) D-Glucono-1,5-lactone 6-phosphate => 6-Phospho-D-gluconate. D-Glucono-1,5-lactone 6-phosphate + H2O <=> 6-Phospho-D-gluconate (R02035, EC 3.1.1.31). Catalysed by 6-phosphogluconolactonase: Cseg_1374.
(3) 6-Phospho-D-gluconate => 2-Dehydro-3-deoxy-6-phospho-D-gluconate. 6-Phospho-D-gluconate <=> 2-Dehydro-3-deoxy-6-phospho-D-gluconate + H2O (R02036, EC 4.2.1.12). Catalysed by phosphogluconate dehydratase: Cseg_1375.
(4) 2-Dehydro-3-deoxy-6-phospho-D-gluconate <=> D-Glyceraldehyde 3-phosphate + Pyruvate (R05605, EC 4.1.2.14). Catalysed by 2-dehydro-3-deoxyphosphogluconate aldolase / (4S)-4-hydroxy-2-oxoglutarate aldolase: Cseg_1555.

[Pentose phosphate pathway (Pentose phosphate cycle) (module M00004, partly present)]
(1) beta-D-Glucose 6-phosphate => D-Glucono-1,5-lactone 6-phosphate. Reaction R02736 (Cseg_1373), as in step 1 of module M00008. Alternatively: beta-D-Glucose 6-phosphate + NAD+ <=> D-Glucono-1,5-lactone 6-phosphate + NADH + H+ (R10907, EC 1.1.1.363). Catalysed by glucose-6-phosphate 1-dehydrogenase: Cseg_1373.
(2) D-Glucono-1,5-lactone 6-phosphate => 6-Phospho-D-gluconate. Reaction R02035 (Cseg_1374), as in step 2 of module M00008.
(3) 6-Phospho-D-gluconate => D-Ribulose 5-phosphate. Reaction R01528 or R10221. No gene is listed for this step.
(4) D-Ribulose 5-phosphate <=> D-Xylulose 5-phosphate. Reaction R01529 (Cseg_0099), as in step 4 of module M00007.
(5) From the product of step 3: D-Ribulose 5-phosphate <=> D-Ribose 5-phosphate. Reaction R01056 (Cseg_2952), as in step 5 of module M00007.
(6) D-Ribose 5-phosphate + D-Xylulose 5-phosphate <=> Sedoheptulose 7-phosphate + D-Glyceraldehyde 3-phosphate. Reaction R01641 (Cseg_4106), as in step 3 of module M00007.
(7) Sedoheptulose 7-phosphate + D-Glyceraldehyde 3-phosphate <=> D-Erythrose 4-phosphate + D-Fructose 6-phosphate. Reaction R08575 (Cseg_1873, Cseg_4100), as in step 2 of module M00007.
(8) D-Erythrose 4-phosphate + D-Xylulose 5-phosphate <=> D-Fructose 6-phosphate + D-Glyceraldehyde 3-phosphate. Reaction R01067 (Cseg_4106), as in step 1 of module M00007.
(9) D-Fructose 6-phosphate <=> alpha-D-Glucose 6-phosphate. alpha-D-Glucose 6-phosphate <=> D-Fructose 6-phosphate (R13199, EC 5.3.1.9). Catalysed by glucose-6-phosphate isomerase: Cseg_3932.
(10) alpha-D-Glucose 6-phosphate <=> beta-D-Glucose 6-phosphate (R02739, EC 5.3.1.9). Catalysed by glucose-6-phosphate isomerase: Cseg_3932.

[Further reactions]
  D-Fructose 1,6-bisphosphate <=> D-Glyceraldehyde 3-phosphate. D-Fructose 1,6-bisphosphate <=> Glycerone phosphate + D-Glyceraldehyde 3-phosphate (R01068, EC 4.1.2.13). Catalysed by fructose-bisphosphate aldolase, class II: Cseg_0668.
  D-Ribose 5-phosphate <=> 5-Phospho-alpha-D-ribose 1-diphosphate. ATP + D-Ribose 5-phosphate <=> AMP + 5-Phospho-alpha-D-ribose 1-diphosphate (R01049, EC 2.7.6.1). Catalysed by ribose-phosphate pyrophosphokinase: Cseg_0554.
  2-Dehydro-3-deoxy-D-gluconate => 2-Dehydro-3-deoxy-6-phospho-D-gluconate. ATP + 2-Dehydro-3-deoxy-D-gluconate <=> ADP + 2-Dehydro-3-deoxy-6-phospho-D-gluconate (R01541, EC 2.7.1.45). Catalysed by 2-dehydro-3-deoxygluconokinase: Cseg_1556.
  D-Fructose 1,6-bisphosphate => D-Fructose 6-phosphate. D-Fructose 1,6-bisphosphate + H2O <=> D-Fructose 6-phosphate + Orthophosphate (R00762, EC 3.1.3.11). Catalysed by fructose-1,6-bisphosphatase I: Cseg_1685; fructose-1,6-bisphosphatase II / sedoheptulose-1,7-bisphosphatase: Cseg_1684.
  alpha-D-Glucose 6-phosphate <=> beta-D-Fructose 6-phosphate (R02740, EC 5.3.1.9). Catalysed by glucose-6-phosphate isomerase: Cseg_3932.
  D-Gluconic acid => 6-Phospho-D-gluconate. ATP + D-Gluconic acid <=> ADP + 6-Phospho-D-gluconate (R01737, EC 2.7.1.12). Catalysed by gluconokinase: Cseg_1860.
  D-Glycerate => 2-Phospho-D-glycerate. D-Glycerate + ATP <=> 2-Phospho-D-glycerate + ADP (R08572, EC 2.7.1.165). Catalysed by glycerate 2-kinase: Cseg_2978.
  D-Glucono-1,5-lactone => D-Gluconic acid. D-Glucono-1,5-lactone + H2O <=> D-Gluconic acid (R01519, EC 3.1.1.17). Catalysed by gluconolactonase: Cseg_1291, Cseg_2660.
  D-Ribose <=> D-Ribose 5-phosphate. ATP + D-Ribose <=> ADP + D-Ribose 5-phosphate (R01051, EC 2.7.1.15). Catalysed by ribokinase: Cseg_3344.
  alpha-D-Ribose 1-phosphate <=> D-Ribose 5-phosphate (R01057, EC 5.4.2.2). Catalysed by phosphoglucomutase: Cseg_0080; phosphomannomutase / phosphoglucomutase: Cseg_2915.
  Deoxyribose <=> 2-Deoxy-D-ribose 5-phosphate. 2-Deoxy-D-ribose 5-phosphate + ADP <=> Deoxyribose + ATP (R02750, EC 2.7.1.15). Catalysed by ribokinase: Cseg_3344.

[Modules complete in this genome]
  Glucuronate degradation, glucuronate => pyruvate + glyceraldehyde-3P (M00061)
  PRPP biosynthesis, ribose-5P => PRPP (M00005)
  Pentose phosphate pathway, non-oxidative phase, fructose-6P => ribose-5P (M00007)
  Entner-Doudoroff pathway, glucose-6P => glyceraldehyde-3P + pyruvate (M00008)
